Organism: Physcomitrium patens
Source: MapMan bin assignment (PLAZA 5.0)

Genes assigned to this bin (2):
- LOC112282204 (protein TRANSPARENT TESTA 9)
- LOC112293669 (protein TRANSPARENT TESTA 9)

MapMan bin: Vesicle trafficking > exocytic trafficking > secretory vesicle trafficking > membrane trafficking factor (GFS9)
Identifier: 22.5.3.1
Parent bin: Vesicle trafficking > exocytic trafficking > secretory vesicle trafficking
